7,8-dihydroneopterin triphosphate biosynthesis in Halomonas binhaiensis

Class: Cofactor biosynthesis. Proteins placed by automatic annotation (unreviewed entries).

Sub-pathway: 7,8-dihydroneopterin triphosphate from GTP
Step 1 of 1: GTP cyclohydrolase I (EC 3.5.4.16). Genes: folE (E4T21_07870, A0A5C1NF18), folE2 (E4T21_12365, A0A5C1NH62)
  GTP + H2O = 7,8-dihydroneopterin 3'-triphosphate + formate + H(+) [RHEA:17473]
